KBase model GCF_000023985.1: Valine, leucine and isoleucine degradation
Organism: Methanocaldococcus fervens AG86
5 reactions and 2 genes.
The model file names no subsystems; reactions are grouped by the subsystem or pathway that their identifiers have in BiGG, VMH, KEGG or MetaCyc, so a group may be only a fragment of its pathway.

reaction | equation | compartment | EC | gene rule | PMID
L-Isoleucine:2-oxoglutarate aminotransferase | 2-Oxoglutarate + L-Isoleucine ⇌ L-Glutamate + 3MOP | cytosol | 2.6.1.42 | ilvE [MEFER_RS04625] | -
L-Valine:2-oxoglutarate aminotransferase | 2-Oxoglutarate + L-Valine ⇌ L-Glutamate + 3-Methyl-2-oxobutanoate | cytosol | 2.6.1.42, 2.6.1.6 | ilvE [MEFER_RS04625] | -
L-Leucine:2-oxoglutarate aminotransferase | 2-Oxoglutarate + L-Leucine ⇌ L-Glutamate + 4MOP | cytosol | 2.6.1.42, 2.6.1.6, 2.6.1.67 | ilvE [MEFER_RS04625] | -
3-Methylcrotonoyl-CoA:carbon-dioxide ligase (ADP-forming) | ATP + H2CO3 + Dimethylacryloyl-CoA ⇌ ADP + Phosphate + H+ + 3-Methylglutaconyl-CoA | cytosol | 6.4.1.4 | MEFER_RS01090 | -
(S)-3-Hydroxy-3-methylglutaryl-CoA hydro-lyase (trans-3-methylglutaconyl-CoA-forming) | HMG-CoA → H2O + 3-Methylglutaconyl-CoA | cytosol | 4.2.1.18 | - | -

Genes: ilvE, MEFER_RS01090